Organism: Ostreococcus lucimarinus
Source: OlucimarinusCyc enzyme list, placed on PMN pathways by enzyme name (computationally predicted pathway/genome database)

Steps:
1. stachyose + H2O => raffinose + α-D-galactopyranose (EC 3.2.1.22)
   no enzyme is linked to this step in the database
2. raffinose + H2O => α-D-galactopyranose + sucrose (EC 3.2.1)
   no enzyme is linked to this step in the database
3. α-D-galactopyranose + ATP => H+ + α-D-galactose 1-phosphate + ADP (EC 2.7.1.6)
   enzyme: galactokinase, encoded by EUGENE.0400010152, E_GWEUK.3.362.1
   follows step 4
4. H+ + α-D-galactose 1-phosphate + UTP => UDP-α-D-galactose + diphosphate (EC 2.7.7.10, 2.7.7.64)
   no enzyme is linked to this step in the database
   follows step 5
5. UDP-α-D-galactose <=> UDP-α-D-glucose (EC 5.1.3.2)
   enzyme: UDP-glucose 4-epimerase, encoded by E_GWEUK.8.295.1
6. UDP-α-D-glucose + α-D-galactose 1-phosphate => UDP-α-D-galactose + α-D-glucopyranose 1-phosphate (EC 2.7.7.12)
   no enzyme is linked to this step in the database
   follows step 3
7. α-D-glucopyranose 1-phosphate + UTP + H+ <=> UDP-α-D-glucose + diphosphate (EC 2.7.7.64, 2.7.7.9)
   no enzyme is linked to this step in the database
   follows step 5, 3

Genes (3): EUGENE.0400010152, E_GWEUK.3.362.1, E_GWEUK.8.295.1

This is the pathway stachyose degradation

Identifier: PWY-6527
Pathway class: Sugar Degradation
Evidence in the reference record: computational

Summary (from the reference record of this pathway):
Translocation of raffinose and stachyose is pronounced in members of the Cucurbitaceae family. One of the photosynthetic products in Cucurbitaceae is translocated as raffinose and stachyose [PMID 12943544]. Galactose metabolism in fruits is poorly understood as compared to sucrose metabolism, Cucurbitaceae plants are excellent models to elucidate the various pathways of galactose metabolism, particularly those involved in fruit ripening [PMID 16829585]. This pathway describes the degradation of stachyose and raffinose and recruitment of α-D-galactose into the fruit sink where a series of enzymes phosphorylate them. Free galactose is not present in the sink tissues. The raffinose and stachyose oligosaccharides are first subjected to α-galactosidase activity, which release free galactose into the sink tissue. The pathway begins by the hydrolytic removal of α-D-galactose and is translocated into the fruit sink [PMID 16662141].
